# Cell wall organisation > cell wall proteins > expansin activities > alpha-class expansin

Organism: Dioscorea dumetorum
Source: MapMan bin assignment (PLAZA 5.0)

Genes assigned to this bin (32):
- DDU149G0011
- DDU283G0021
- DDU059G0144
- DDU272G0181
- DDU051G0016
- DDU059G0366
- DDU550G0099
- DDU256G0476
- DDU274G0608
- DDU151G0027
- DDU324G0019
- DDU479G0136
- DDU500G0333
- DDU386G0003
- DDU469G0447
- DDU153G0020
- DDU469G0307
- DDU890G0015
- DDU815G0014
- DDU386G0006
- DDU884G0010
- DDU238G0005
- DDU237G0023
- DDU002G0001
- DDU775G0170
- DDU049G0006
- DDU743G0194
- DDU059G0243
- DDU273G0038
- DDU743G0256
- DDU550G0753
- DDU890G0011

Identifier: 21.4.2.1
Parent bin: Cell wall organisation > cell wall proteins > expansin activities
